Organism: Chenopodium quinoa
Source: MapMan bin assignment (PLAZA 5.0)

Genes assigned to this bin (1):
- AUR62015335

MapMan bin: Cytoskeleton organisation > microtubular network > microtubule Tubulin heterodimer formation > gamma-Tubulin Ring Complex (gamma-TuRC) > component GCP3
Identifier: 20.1.2.1.3
Parent bin: Cytoskeleton organisation > microtubular network > microtubule Tubulin heterodimer formation > gamma-Tubulin Ring Complex (gamma-TuRC)
